Pertussis - Rubrivivax gelatinosus
KEGG pathway rge05133
Organism: Rubrivivax gelatinosus (Prokaryotes > Bacteria > Betaproteobacteria > Rubrivivax)
Genes are placed on KEGG's reference pathway by orthology. The organism may not use every step.
Class: Human Diseases > Infectious disease: bacterial

Interactions and regulation (reference wiring, genes placed by orthology)
  Key: -> activation, -| inhibition, => induced expression, =| repressed expression, --- binding, -+- dissociation, ..> indirect effect, -/- lost interaction, ... state change.
  Magnesium sulfate is linked to RGE_20130 [evgS] (relation type not given)
  Nicotinate is linked to RGE_20130 [evgS] (relation type not given)

Genes
  RGE_20130: putative periplasmic sensor hybrid histidine kinase [K07679; EC 2.7.13.3]
  tolC (RGE_35070): type I secretion outer membrane protein, TolC family [K12340]
